Organism: Acer truncatum
Source: MapMan bin assignment (PLAZA 5.0)

Genes assigned to this bin (9):
Atru.BG.297.p, Atru.chr10.2271, Atru.chr11.1718, Atru.chr13.886, Atru.chr3.900, Atru.chr5.1363, Atru.chr6.1562, Atru.chr6.3230, Atru.chr8.329

MapMan bin: Solute transport > channels > calcium-permeable channel (OSCA)
Identifier: 24.3.7
Parent bin: Solute transport > channels
